Organism: Megasphaera elsdenii DSM 20460. Proteins placed by automatic annotation (unreviewed entries).

Sub-pathway: isopentenyl diphosphate from 1-deoxy-D-xylulose 5-phosphate
Step 1 of 6: 1-deoxy-D-xylulose-5-phosphate reductoisomerase (EC 1.1.1.267). Genes: dxr (MELS_1799, G0VRX8)
  2-C-methyl-D-erythritol 4-phosphate + NADP(+) = 1-deoxy-D-xylulose 5-phosphate + NADPH + H(+) [RHEA:13717]
Step 3 of 6: 4-(cytidine 5'-diphospho)-2-C-methyl-D-erythritol kinase (EC 2.7.1.148). Genes: ispE (MELS_0104, G0VR83)
  4-CDP-2-C-methyl-D-erythritol + ATP = 4-CDP-2-C-methyl-D-erythritol 2-phosphate + ADP + H(+) [RHEA:18437]
Step 4 of 6: 2-C-methyl-D-erythritol 2,4-cyclodiphosphate synthase (EC 4.6.1.12); 2-C-methyl-D-erythritol 4-phosphate cytidylyltransferase (EC 2.7.7.60). Genes: ispDF (MELS_1375, G0VQ68)
  4-CDP-2-C-methyl-D-erythritol 2-phosphate = 2-C-methyl-D-erythritol 2,4-cyclic diphosphate + CMP [RHEA:23864]
  2-C-methyl-D-erythritol 4-phosphate + CTP + H(+) = 4-CDP-2-C-methyl-D-erythritol + diphosphate [RHEA:13429]
Step 5 of 6: (E)-4-hydroxy-3-methylbut-2-enyl-diphosphate synthase (flavodoxin) (EC 1.17.7.3). Genes: ispG (MELS_1797, G0VRX6)
  (2E)-4-hydroxy-3-methylbut-2-enyl diphosphate + oxidized [flavodoxin] + H2O + 2 H(+) = 2-C-methyl-D-erythritol 2,4-cyclic diphosphate + reduced [flavodoxin] [RHEA:43604]
Step 6 of 6: 4-hydroxy-3-methylbut-2-enyl diphosphate reductase (EC 1.17.7.4). Genes: ispH (MELS_0946, G0VNZ0)
  dimethylallyl diphosphate + 2 oxidized [2Fe-2S]-[ferredoxin] + H2O = (2E)-4-hydroxy-3-methylbut-2-enyl diphosphate + 2 reduced [2Fe-2S]-[ferredoxin] + 2 H(+) [RHEA:24825]
  isopentenyl diphosphate + 2 oxidized [2Fe-2S]-[ferredoxin] + H2O = (2E)-4-hydroxy-3-methylbut-2-enyl diphosphate + 2 reduced [2Fe-2S]-[ferredoxin] + 2 H(+) [RHEA:24488]

Pathway: isopentenyl diphosphate biosynthesis via DXP pathway (isoprenoid biosynthesis) in Megasphaera elsdenii DSM 20460.
